Heparan sulfate biosynthesis in Anabarilius grahami

Class: Glycan metabolism. Proteins placed by automatic annotation (unreviewed entries).

Member: protein xylosyltransferase (EC 2.4.2.26). Genes: DPX16_13433 (A0A3N0YVM3)
  L-seryl-[protein] + UDP-alpha-D-xylose = 3-O-(beta-D-xylosyl)-L-seryl-[protein] + UDP + H(+) [RHEA:50192]
Other members. Genes: DPX16_22191 (A0A3N0XNL3), DPX16_15837 (A0A3N0YUD2)
